D-alanine biosynthesis in Zeimonas arvi

Class: Amino-acid biosynthesis. Proteins placed by automatic annotation (unreviewed entries).

Sub-pathway: D-alanine from L-alanine
Step 1 of 1: alanine racemase (EC 5.1.1.1). Genes: alr (FHP08_06165, A0A5C8P1K4)
  L-alanine = D-alanine [RHEA:20249]
